One subsystem of Hypericibacter-adhaerens (paromita98/RECONSTRUCTION-OF-GENOME-SCALE-METABOLIC-MODEL), a genome-scale metabolic model of Hypericibacter adhaerens: 3 reactions and 3 genes.

1. ATP:L-aspartate 4-phosphotransferase, EC 2.7.2.4
   ATP + L-Aspartate <-> ADP + 4-Phospho-L-aspartate  (cytosol)
   Genes: NZ_CP042582_1_4710278_4709094
   KEGG R00480; MetaNetX MNXR96085

2. L-Aspartate-4-semialdehyde:NADP+ oxidoreductase (phosphorylating), EC 1.2.1.11
   Phosphate + NADP + L-Aspartate4-semialdehyde <-> H+ + NADPH + 4-Phospho-L-aspartate  (cytosol)
   Genes: NZ_CP042582_1_5254700_5253717
   KEGG R02291; MetaNetX MNXR96039

3. L-Aspartate-4-semialdehyde hydro-lyase (adding pyruvate and cyclizing), EC 4.3.3.7, 4.2.1.52
   Pyruvate + L-Aspartate4-semialdehyde -> H2O + H+ + (2S,4S)-4-Hydroxy-2,3,4,5-tetrahydrodipicolinate  (cytosol)
   Genes: NZ_CP042582_1_3088920_3088048

Genes: NZ_CP042582_1_4710278_4709094, NZ_CP042582_1_5254700_5253717, NZ_CP042582_1_3088920_3088048

Subsystem: dipicolinate biosynthesis